Styrene degradation in unclassified Clostridiales 2 (metagenomic species pangenome msp_1175)
Subsystem of Gut microbiome atlas model msp_1175, a genome-scale metabolic model of unclassified Clostridiales 2 (metagenomic species pangenome msp_1175). It holds 3 reactions.
The model file names no subsystems; reactions are grouped by the subsystem or pathway that their identifiers have in BiGG, VMH, KEGG or MetaCyc, so a group may be only a fragment of its pathway.

1. 2-Hydroxy-6-oxoocta-2,4,7-trienoate formylhydrolase, EC 3.7.1.9
   H2O + 2-Hydroxy-6-oxoocta-2,4,7-trienoate => H+ + Acrylate + Oxopent-4-enoate  (cytosol)

2. rxn03799, EC 2.8.3.12
   Acetyl-CoA + Acrylate <=> Acetate + Acrylyl-CoA  (cytosol)

3. rxn03798, EC 2.8.3.1
   Acetate + Lactoyl-CoA <=> Acetyl-CoA + L-Lactate  (cytosol)